Organism: Brachypodium distachyon
Source: BrachypodiumCyc table of 20230103 (computationally predicted pathway/genome database)

Reaction steps:
1. UDP-α-D-glucose + 2-cis-abscisate => β-D-glucopyranosyl abscisate + UDP (EC 2.4.1.263)
   enzyme: abscisic acid glucosyltransferase, encoded by Bradi2g44786
   follows step 2
2. β-D-glucopyranosyl abscisate + H2O => 2-cis-abscisate + D-glucopyranose + H+ (EC 3.2.1.175)
   no enzyme is linked to this step in the database

Genes (1): Bradi2g44786

This is the pathway abscisic acid degradation by glucosylation

Identifier: PWY-5272
Synonyms: abscisic acid inactivation; abscisic acid degradation II; ABA conjugation pathway; abscisic acid conjugation pathway
Pathway class: Abscisic Acid Degradation; Metabolite Interconversion
Linked pathways: 2-cis-abscisate -> abscisic acid biosynthesis
Expected taxonomic range: Embryophyta
Evidence in the reference record: author statement, experimental
References: PMID 15862093, 12114582

Summary (from the reference record of this pathway):
General Information: The plant hormone abscisic acid (ABA) is involved in the regulation of several crucial physiological and developmental processes in plants, as well as in the adaptative responses to environmental stresses. The regulation of these processes hinges on the size of the bioactive ABA pool. This pool is thought to be maintained through a finely tuned equilibrium between ABA biosynthesis and catabolism. Among the ABA catabolic pathways, the 8'-hydroxylation pathway leading to the formation of phaseic acid (PA) appears to be the major regulation point. Another important ABA catabolic route operates through the conjugation of ABA (or its hydroxylated derivatives such as PA) with glucose. One of the most widespread conjugates is β-D-glucopyranosyl abscisate (ABA-GE) [PMID 16662451]. ABA conjugates are thought to be physiologically inactive and to accumulate in vacuoles as the plant matures [PMID 16664479]. Recently, however, ABA-GE was postulated to be involved in the long-distance transport of ABA through the vascular system [PMID 11741037]. About this pathway: The glucosylation of ABA to form ABA-GE has been shown to be catalyzed by a number of glucosyltransferases from Adzuki bean and Arabidopsis thaliana [PMID 12114582]. These enzymes require UDP-glucose as substrate for the reaction. They tend to be able to use a variety of substrates such as indole-3-acetate or trans-cinnamate. The existence of a β-glucosidase able to catalyze the release of ABA from ABA-GE has been reported in crude extracts of barley leaves, more specifically in the intercellular washing fluid [PMID 10948220].
